# RNA biosynthesis > DNA-dependent RNA polymerase (Pol) complexes > Pol V catalytic components > subunit 1

Organism: Panicum hallii
Source: MapMan bin assignment (PLAZA 5.0)

Genes assigned to this bin (1):
- Pahal.1G037500

Identifier: 15.1.5.1
Parent bin: RNA biosynthesis > DNA-dependent RNA polymerase (Pol) complexes > Pol V catalytic components
